Arginine and proline metabolism in Lactobacillus paucivorans DSM 22467
Subsystem of EMBL GEMs Lactobacillus paucivorans DSM 22467, a genome-scale metabolic model of Lactobacillus paucivorans DSM 22467. It holds 4 reactions and 4 genes.
The model file names no subsystems; reactions are grouped by the subsystem or pathway that their identifiers have in BiGG, VMH, KEGG or MetaCyc, so a group may be only a fragment of its pathway.

1. Carbamoyl-phosphate synthase (glutamine-hydrolysing), EC 6.3.5.5
   2 ATP + L-Glutamine + H2O + Bicarbonate => 2 ADP + Carbamoyl phosphate + L-Glutamate + 2 H+ + Phosphate  (cytosol)
   Genes: WP_057878500.1 and WP_057878501.1

2. Ornithine Decarboxylase, EC 4.1.1.17
   H+ + Ornithine => CO2 + Putrescine  (cytosol)
   Genes: WP_057879135.1

3. Succinate-semialdehyde dehydrogenase (NAD), EC 1.2.1.24
   H2O + Nicotinamide adenine dinucleotide + Succinic semialdehyde => 2 H+ + Nicotinamide adenine dinucleotide - reduced + Succinate  (cytosol)
   Genes: WP_057877771.1

4. Succinate-semialdehyde dehydrogenase (NADP), EC 1.2.1.79
   H2O + Nicotinamide adenine dinucleotide phosphate + Succinic semialdehyde => 2 H+ + Nicotinamide adenine dinucleotide phosphate - reduced + Succinate  (cytosol)
   Genes: WP_057877771.1

Genes: WP_057878500.1, WP_057878501.1, WP_057879135.1, WP_057877771.1